Lipopolysaccharide biosynthesis in Citrobacter koseri FDAARGOS 164
Subsystem of AGORA2 Citrobacter koseri FDAARGOS 164, a genome-scale metabolic model of Citrobacter koseri FDAARGOS 164, version 2.01. It holds 30 reactions and 21 genes.

1. 3-deoxy-D-manno-octulosonic-acid 8-phosphate synthease, reversible (KDOPSr), EC 2.5.1.55
   D-Arabinose 5-phosphate + H2O + Phosphoenolpyruvate ⇌ 3-Deoxy-D-manno-octulosonate 8-phosphate + phosphate  (cytosol)
   Genes: Citrobacter_koseri_FDAARGOS_164__.RAST.CDS.4164
   MetaNetX MNXR3176

2. 3-deoxy-manno-octulosonate-8-phosphatase (KDOPP), EC 3.1.3.45
   H2O + 3-Deoxy-D-manno-octulosonate 8-phosphate → 3-Deoxy-D-manno-2-octulosonate + phosphate  (cytosol)
   Genes: Citrobacter_koseri_FDAARGOS_164__.RAST.CDS.1120
   MetaNetX MNXR3175

3. 3-deoxy-manno-octulosonate cytidylyltransferase (KDOCT2), EC 2.7.7.38
   CTP + 3-Deoxy-D-manno-2-octulosonate → CMP-3-deoxy-D-manno-octulosonate + Diphosphate  (cytosol)
   Genes: Citrobacter_koseri_FDAARGOS_164__.RAST.CDS.3402
   MetaNetX MNXR69298

4. 3-deoxy-D-manno-octulosonic acid transferase (CDOSKT), EC 2.4.99.13
   CMP-3-deoxy-D-manno-octulosonate + KDO-lipid IV(A) ⇌ CMP + H+ + KDO(2)-lipid IV(A)  (cytosol)
   MetaNetX MNXR3620

5. Endotoxin Synthesis (lauroyl transferase) (EDTXS1), EC 2.3.1.-
   Dodecanoyl-ACP (n-C12:0ACP) + KDO(2)-lipid IV(A) → acyl carrier protein + KDO(2)-lipid IV(A) with laurate  (cytosol)
   Genes: Citrobacter_koseri_FDAARGOS_164__.RAST.CDS.3607 or Citrobacter_koseri_FDAARGOS_164__.RAST.CDS.3522 or Citrobacter_koseri_FDAARGOS_164__.RAST.CDS.4317 or Citrobacter_koseri_FDAARGOS_164__.RAST.CDS.270
   MetaNetX MNXR37169

6. Endotoxin Synthesis (myristoyl transferase) (EDTXS2), EC 2.3.1.-
   KDO(2)-lipid IV(A) with laurate + Myristoyl-ACP (n-C14:0ACP) → acyl carrier protein + KDO(2)-lipid (A)  (cytosol)
   MetaNetX MNXR26675

7. heptosyltransferase I (LPS core synthesis) (HEPT1), EC 2.4.1.-
   ADP-L-glycero-D-manno-heptose + KDO(2)-lipid (A) → ADP + H+ + heptosyl-kdo2-lipidA  (cytosol)
   Genes: Citrobacter_koseri_FDAARGOS_164__.RAST.CDS.1543
   MetaNetX MNXR2941

8. heptosyltransferase II (LPS core synthesis) (HEPT2), EC 2.4.1.-
   ADP-L-glycero-D-manno-heptose + heptosyl-kdo2-lipidA → ADP + H+ + heptosyl-heptosyl-kdo2-lipidA  (cytosol)
   Genes: Citrobacter_koseri_FDAARGOS_164__.RAST.CDS.1542
   MetaNetX MNXR2942

9. LPS heptose kinase I (LPS core synthesis) (HEPK1), EC 2.7.1.166
   ATP + heptosyl-heptosyl-kdo2-lipidA → ADP + H+ + phospho-heptosyl-heptosyl-kdo2-lipidA  (cytosol)
   Genes: Citrobacter_koseri_FDAARGOS_164__.RAST.CDS.1550
   MetaNetX MNXR69227

10. heptosyltransferase III (LPS core synthesis) (HEPT3), EC 2.4.1.-
   ADP-L-glycero-D-manno-heptose + phospho-heptosyl-heptosyl-kdo2-lipidA → ADP + H+ + heptosyl-phospho-heptosyl-heptosyl-kdo2-lipidA  (cytosol)
   Genes: Citrobacter_koseri_FDAARGOS_164__.RAST.CDS.1546
   MetaNetX MNXR83108

11. LPS heptose kinase II (LPS core synthesis) (HEPK2), EC 2.7.1.167
   ATP + heptosyl-phospho-heptosyl-heptosyl-kdo2-lipidA → ADP + H+ + phospho-heptosyl-phospho-heptosyl-heptosyl-kdo2-lipidA  (cytosol)
   Genes: Citrobacter_koseri_FDAARGOS_164__.RAST.CDS.1538
   MetaNetX MNXR69228

12. 3-deoxy-D-manno-octulosonic acid transferase III (LPS core biosynthesis) (MOAT3C), EC 2.4.99.12
   CMP-3-deoxy-D-manno-octulosonate + phospho-heptosyl-phospho-heptosyl-heptosyl-kdo2-lipidA → CMP + H+ + kdo-phospho-heptosyl-phospho-heptosyl-heptosyl-kdo2-lipidA  (cytosol)
   MetaNetX MNXR69478

13. rhamnosyltransferase I (LPS core biosynthesis) (RHAT1), EC 2.4.1.-
   dTDP-L-rhamnose + kdo-phospho-heptosyl-phospho-heptosyl-heptosyl-kdo2-lipidA → dTDP + H+ + inner core oligosaccharide lipid A (E coli)  (cytosol)
   MetaNetX MNXR94267

14. glucosyltransferase I (LPS core synthesis) (GLCTR1), EC 2.4.1.-
   inner core oligosaccharide lipid A (E coli) + UDPglucose → glucosyl-inner core oligosaccharide lipid A + H+ + UDP  (cytosol)
   Genes: Citrobacter_koseri_FDAARGOS_164__.RAST.CDS.1551
   MetaNetX MNXR94192

15. galactosyltransferase I (LPS core synthesis) (GALT1), EC 2.4.1.-
   glucosyl-inner core oligosaccharide lipid A + UDPglucose → galactosyl-glucosyl-inner core oligosaccharide lipid A + H+ + UDP  (cytosol)
   MetaNetX MNXR69104

16. glucosyltransferase II (LPS core synthesis) (GLCTR2), EC 2.4.1.-
   galactosyl-glucosyl-inner core oligosaccharide lipid A + UDPglucose → glucosyl-galactosyl-glucosyl-inner core oligosaccharide lipid A + H+ + UDP  (cytosol)
   MetaNetX MNXR69158

17. glucosyltransferase III (LPS core synthesis) (GLCTR3), EC 2.4.1.-
   glucosyl-galactosyl-glucosyl-inner core oligosaccharide lipid A + UDPglucose → glucosyl-glucosyl-galactosyl-glucosyl-inner core oligosaccharide lipid A + H+ + UDP  (cytosol)
   Genes: Citrobacter_koseri_FDAARGOS_164__.RAST.CDS.1547
   MetaNetX MNXR69159

18. heptosyltransferase IV (LPS core synthesis) (HEPT4), EC 2.4.1.56
   ADP-L-glycero-D-manno-heptose + glucosyl-glucosyl-galactosyl-glucosyl-inner core oligosaccharide lipid A → ADP + core oligosaccharide lipid A + H+  (cytosol)
   MetaNetX MNXR83109

19. 3-deoxy-D-manno-octulosonic acid transferase (MOAT), EC 2.4.99.12
   CMP-3-deoxy-D-manno-octulosonate + 2,3,23-Tetrakis(beta-hydroxymyristoyl)-D-glucosaminyl-1,6-beta-D-glucosamine 1,4-bisphosphate → CMP + H+ + KDO-lipid IV(A)  (cytosol)
   MetaNetX MNXR3619

20. sedoheptulose 7-phosphate isomerase (reversible) (S7PIr), EC 5.3.1.-
   Sedoheptulose 7-phosphate ⇌ D-Glycero-D-manno-heptose 7-phosphate  (cytosol)
   MetaNetX MNXR19002

21. D-glycero-D-manno-heptose 7-phosphate kinase (GMHEPK), EC 2.7.1.167, 2.7.7.70
   ATP + D-Glycero-D-manno-heptose 7-phosphate → ADP + D-Glycero-D-manno-heptose 1,7-bisphosphate + H+  (cytosol)
   MetaNetX MNXR58824

22. D-glycero-D-manno-heptose 1,7-bisphosphate phosphatase (GMHEPPA), EC 3.1.3.82, 3.1.3.83
   D-Glycero-D-manno-heptose 1,7-bisphosphate + H2O → D-Glycero-D-manno-heptose 1-phosphate + phosphate  (cytosol)
   Genes: Citrobacter_koseri_FDAARGOS_164__.RAST.CDS.2592
   MetaNetX MNXR2786

23. D-glycero-D-manno-hepose 1-phosphate adenyltransferase (GMHEPAT), EC 2.7.1.167, 2.7.7.70
   ATP + D-Glycero-D-manno-heptose 1-phosphate + H+ → ADP-D-glycero-D-manno-heptose + Diphosphate  (cytosol)
   MetaNetX MNXR74523

24. ADP-D-glycero-D-manno-heptose epimerase (AGMHE), EC 5.1.3.20
   ADP-D-glycero-D-manno-heptose → ADP-L-glycero-D-manno-heptose  (cytosol)
   Genes: Citrobacter_koseri_FDAARGOS_164__.RAST.CDS.1541
   MetaNetX MNXR74422

25. dTDP-4-dehydrorhamnose reductase, reversible (TDPDRRr), EC 1.1.1.133
   dTDP-4-dehydro-6-deoxy-L-mannose(2-) + H+ + NADPH ⇌ dTDP-L-rhamnose + NADP+  (cytosol)
   MetaNetX MNXR69950

26. UDP-3-O-acetylglucosamine deacetylase (UHGADA), EC 3.5.1.108
   H2O + UDP-3-O-(3-hydroxytetradecanoyl)-N-acetylglucosamine → Acetate + UDP-3-O-(3-hydroxytetradecanoyl)-D-glucosamine  (cytosol)
   Genes: Citrobacter_koseri_FDAARGOS_164__.RAST.CDS.2485
   MetaNetX MNXR56025

27. UDP-3-O-(3-hydroxymyristoyl)glucosamine acyltransferase (U23GAAT), EC 2.3.1.191
   (R)-3-Hydroxytetradecanoyl-[acyl-carrier protein] + UDP-3-O-(3-hydroxytetradecanoyl)-D-glucosamine → acyl carrier protein + H+ + UDP-2,3-bis(3-hydroxytetradecanoyl)glucosamine  (cytosol)
   Genes: Citrobacter_koseri_FDAARGOS_164__.RAST.CDS.2571
   MetaNetX MNXR38093

28. Lipid A disaccaride synthase (LPADSS), EC 2.4.1.182
   2,3-Bis(3-hydroxytetradecanoyl)-beta-D-glucosaminyl 1-phosphate + UDP-2,3-bis(3-hydroxytetradecanoyl)glucosamine → H+ + Lipid A Disaccharide + UDP  (cytosol)
   Genes: Citrobacter_koseri_FDAARGOS_164__.RAST.CDS.2574
   MetaNetX MNXR55674

29. Tetraacyldisaccharide 4kinase (TDSK), EC 2.7.1.130
   ATP + Lipid A Disaccharide → ADP + H+ + 2,3,23-Tetrakis(beta-hydroxymyristoyl)-D-glucosaminyl-1,6-beta-D-glucosamine 1,4-bisphosphate  (cytosol)
   Genes: Citrobacter_koseri_FDAARGOS_164__.RAST.CDS.3399
   MetaNetX MNXR5010

30. UDP-sugar hydrolase (USHD), EC 3.6.1.45
   H2O + UDP-2,3-bis(3-hydroxytetradecanoyl)glucosamine → 2 H+ + 2,3-Bis(3-hydroxytetradecanoyl)-beta-D-glucosaminyl 1-phosphate + UMP  (cytosol)
   Genes: Citrobacter_koseri_FDAARGOS_164__.RAST.CDS.2949
   MetaNetX MNXR5314

Genes: Citrobacter_koseri_FDAARGOS_164__.RAST.CDS.1541, Citrobacter_koseri_FDAARGOS_164__.RAST.CDS.3607, Citrobacter_koseri_FDAARGOS_164__.RAST.CDS.3522, Citrobacter_koseri_FDAARGOS_164__.RAST.CDS.4317, Citrobacter_koseri_FDAARGOS_164__.RAST.CDS.270, Citrobacter_koseri_FDAARGOS_164__.RAST.CDS.1551, Citrobacter_koseri_FDAARGOS_164__.RAST.CDS.1547, Citrobacter_koseri_FDAARGOS_164__.RAST.CDS.2592, Citrobacter_koseri_FDAARGOS_164__.RAST.CDS.1550, Citrobacter_koseri_FDAARGOS_164__.RAST.CDS.1538, Citrobacter_koseri_FDAARGOS_164__.RAST.CDS.1543, Citrobacter_koseri_FDAARGOS_164__.RAST.CDS.1542, Citrobacter_koseri_FDAARGOS_164__.RAST.CDS.1546, Citrobacter_koseri_FDAARGOS_164__.RAST.CDS.3402, Citrobacter_koseri_FDAARGOS_164__.RAST.CDS.1120, Citrobacter_koseri_FDAARGOS_164__.RAST.CDS.4164, Citrobacter_koseri_FDAARGOS_164__.RAST.CDS.2574, Citrobacter_koseri_FDAARGOS_164__.RAST.CDS.3399, Citrobacter_koseri_FDAARGOS_164__.RAST.CDS.2571, Citrobacter_koseri_FDAARGOS_164__.RAST.CDS.2485, Citrobacter_koseri_FDAARGOS_164__.RAST.CDS.2949